Pathway: Cutin, suberine and wax biosynthesis - Alteromonas ulvae
KEGG pathway auv00073
Organism: Alteromonas ulvae (Prokaryotes > Bacteria > other Gammaproteobacteria > Alteromonas)
Derived from the reference map by orthology, which does not show that the pathway is active here.
Only part of this genome's gene assignments is listed here.
Class: Metabolism > Lipid metabolism

## Reactions
* Long-chain acyl-CoA + Primary alcohol => Wax ester. Long-chain acyl-CoA + Long-chain alcohol <=> CoA + Wax ester (R13459, EC 2.3.1.75). Catalysed by wax synthase / diacylglycerol O-acyltransferase: ACOJR9_12330.
* Long-chain acyl-CoA => Long-chain alcohol. Long-chain acyl-CoA + 2 NADPH + 2 H+ <=> Long-chain alcohol + 2 NADP+ + CoA (R10104, EC 1.2.1.84). Catalysed by alcohol-forming fatty acyl-CoA reductase: ACOJR9_03700, ACOJR9_17035.
